Organism: Ovis aries

Ligands in cell-cell communication lists:
1. NGF: listed by ConnectomeDB2025; inferred from the human pair; PMID 15710408

Receptor: SORCS3